AGORA2 Escherichia albertii EC06 170: Others
Organism: Escherichia albertii EC06 170
4 reactions and 4 genes.

1. Carnityl-CoA dehydratse (CRNCDH), EC 4.2.1.149
   L-Carnitinyl-CoA <-> crotonobetainyl-CoA + H2O  (cytosol)
   Genes: Escherichia_albertii_EC06_170__.RAST.CDS.41

2. 2,3-dihydroxybenzoate adenylate synthase (DHBS), EC 2.7.7.58
   2,3-Dihydroxybenzoate + ATP + H+ -> (2,3-Dihydroxybenzoyl)adenylate + Diphosphate  (cytosol)
   Genes: Escherichia_albertii_EC06_170__.RAST.CDS.572

3. NADPH protein-disulfide oxidoreductase (PRODTHLOX)
   NADP+ + Protein dithiol <-> H+ + NADPH + Protein disulfide  (cytosol)
   Genes: Escherichia_albertii_EC06_170__.RAST.CDS.4287

4. Peptide-methionine thioredoxin-disulfide S-oxidoreductase (TRDOXOX)
   H2O + Peptide-L-methionine + Oxidized thioredoxin <-> Peptide-L-methionine (R)-S-oxide + Reduced thioredoxin  (cytosol)
   Genes: Escherichia_albertii_EC06_170__.RAST.CDS.1758